# Opcml
Organism: Mus musculus (translated from human by orthology)
Identifier: G5E8G3

Regulation collected from pathway and interaction resources:
- Opcml acts on Opcml [Cellinker, HINT; PMID 32822567, 31316070]
- Lsamp acts on Opcml [Cellinker; PMID 32589946]